L-isoleucine biosynthesis in Kushneria phyllosphaerae

Class: Amino-acid biosynthesis. Proteins placed by automatic annotation (unreviewed entries).

Sub-pathway: 2-oxobutanoate from L-threonine
Step 1 of 1: threonine ammonia-lyase (EC 4.3.1.19). Genes: ilvA (KSP9073_00601, A0A2R8CI88)
  L-threonine = 2-oxobutanoate + NH4(+) [RHEA:22108]

Sub-pathway: L-isoleucine from 2-oxobutanoate
Step 1 of 4: acetolactate synthase (EC 2.2.1.6). Genes: ilvI (KSP9073_01194, A0A2R8CJW8), ilvH (KSP9073_01195, A0A2R8CJZ3)
  2 pyruvate + H(+) = (2S)-2-acetolactate + CO2 [RHEA:25249]
Step 2 of 4: ketol-acid reductoisomerase (NADP(+)) (EC 1.1.1.86); ketol-acid reductoisomerase [NAD(P)(+)] (EC 1.1.1.383). Genes: ilvC_2 (KSP9073_01196, A0A2R8CK44)
  (2R)-2,3-dihydroxy-3-methylbutanoate + NADP(+) = (2S)-2-acetolactate + NADPH + H(+) [RHEA:22068]
  (2R,3R)-2,3-dihydroxy-3-methylpentanoate + NADP(+) = (S)-2-ethyl-2-hydroxy-3-oxobutanoate + NADPH + H(+) [RHEA:13493]
Step 3 of 4: dihydroxy-acid dehydratase (EC 4.2.1.9). Genes: ilvD (KSP9073_00969, A0A2R8CJ71)
  (2R)-2,3-dihydroxy-3-methylbutanoate = 3-methyl-2-oxobutanoate + H2O [RHEA:24809]
  (2R,3R)-2,3-dihydroxy-3-methylpentanoate = (S)-3-methyl-2-oxopentanoate + H2O [RHEA:27694]
Step 4 of 4: branched-chain-amino-acid transaminase (EC 2.6.1.42). Genes: ilvE (KSP9073_03401, A0A2R8CR22)
  L-isoleucine + 2-oxoglutarate = (S)-3-methyl-2-oxopentanoate + L-glutamate [RHEA:24801]
  L-leucine + 2-oxoglutarate = 4-methyl-2-oxopentanoate + L-glutamate [RHEA:18321]
  L-valine + 2-oxoglutarate = 3-methyl-2-oxobutanoate + L-glutamate [RHEA:24813]
